Organism: Homo sapiens
Evidence: text mining, prediction, high-throughput screens or automatic expansion of pathway diagrams; not curated as such by hand

Text-mined or predicted regulation:
Transcription factors without a cited paper, each regulates transcription of [this gene product]: CEBPA, CTCF, ETS1, FOXA1, GATA2, SPI1, TFAP2C [PAZAR, DoRothEA confidence D]; STAT1 [JASPAR, PAZAR, DoRothEA confidence C]

Target: ATP10D
Identifier: Q9P241
Protein name: Phospholipid-transporting ATPase VD